Isopentenyl diphosphate biosynthesis via mevalonate pathway in Turnix velox

Class: Isoprenoid biosynthesis. Proteins placed by automatic annotation (unreviewed entries).

Other members. Genes: Mvk (TURVEL_R09058, A0A7L3LTC5)
